Organism: Schrenkiella parvula
Source: MapMan bin assignment (PLAZA 5.0)

Genes assigned to this bin (5):
Sp2g26680, Sp6g34220, Sp2g26670, Sp5g16270, Sp2g26690

MapMan bin: Secondary metabolism > phenolics > flavonoid biosynthesis > flavonols > flavonol synthase
Identifier: 9.2.2.6.1
Parent bin: Secondary metabolism > phenolics > flavonoid biosynthesis > flavonols
